Pathway: Oxidative phosphorylation - Leguminivora glycinivorella (soybean pod borer)
KEGG pathway lgly00190
Organism: Leguminivora glycinivorella (soybean pod borer) (Eukaryotes > Animals > Insects > Lepidoptera)
Derived from the reference map by orthology, which does not show that the pathway is active here.
Class: Metabolism > Energy metabolism

Reactions
- Succinate + Quinone => Fumarate + Hydroquinone. Quinone + Succinate <=> Hydroquinone + Fumarate (R02164, EC 1.3.5.1). Catalysed by succinate dehydrogenase (ubiquinone) flavoprotein subunit: SdhA (125231098), 125240679; succinate dehydrogenase (ubiquinone) iron-sulfur subunit: 125229606, SdhB (125238417); succinate dehydrogenase (ubiquinone) cytochrome b560 subunit: 125229569, 125229570, 125229571; succinate dehydrogenase (ubiquinone) membrane anchor subunit: SdhD (125232345).
- Ubiquinone + NADH + H+ => Ubiquinol + NAD+. Ubiquinone + NADH + H+ + 4 H+ <=> Ubiquinol + NAD+ + 4 H+ (R11945, EC 7.1.1.2). Catalysed by NADH dehydrogenase (ubiquinone) Fe-S protein 1: ND-75 (125231459), 125233315; NADH dehydrogenase (ubiquinone) Fe-S protein 2: ND-49 (125227634); NADH dehydrogenase (ubiquinone) Fe-S protein 3: 125225828, ND-30 (125234417); NADH dehydrogenase (ubiquinone) Fe-S protein 7: 125230227, 125232430; NADH dehydrogenase (ubiquinone) Fe-S protein 8: Ndufs8 (125233048), 125241690; NADH dehydrogenase (ubiquinone) flavoprotein 1: 125226837, 125226838; NADH dehydrogenase (ubiquinone) flavoprotein 2: 125225380, ND-24 (125231846).
- Ubiquinone + Succinate <=> Ubiquinol + Fumarate (R13223, EC 1.3.5.1). Catalysed by succinate dehydrogenase (ubiquinone) flavoprotein subunit: SdhA, 125240679; succinate dehydrogenase (ubiquinone) iron-sulfur subunit: 125229606, SdhB.

Other genes on the map
- ND-18 (125234385): NADH dehydrogenase [ubiquinone] iron-sulfur protein 4, mitochondrial [K03937]
- 125234820: NADH dehydrogenase [ubiquinone] iron-sulfur protein 5-like [K03938]
- 125235014: NADH dehydrogenase [ubiquinone] iron-sulfur protein 5-like [K03938]
- ND-MWFE (125225731): uncharacterized protein LOC125225731 [K03945]
- ND-B8 (125241663): NADH dehydrogenase [ubiquinone] 1 alpha subcomplex subunit 2 [K03946]
- ND-MLRQ (125236736): cytochrome c oxidase subunit NDUFA4 [K03948]
- 125230503: NADH dehydrogenase [ubiquinone] 1 alpha subcomplex subunit 6-like [K03950]
- 125230710: LOW QUALITY PROTEIN: NADH dehydrogenase [ubiquinone] 1 alpha subcomplex subunit 6-like [K03950]
- 125234240: uncharacterized protein LOC125234240 [K03951]
- 125236589: NADH dehydrogenase [ubiquinone] 1 alpha subcomplex subunit 7-like [K03951]
- ND-19 (125238736): NADH dehydrogenase [ubiquinone] 1 alpha subcomplex subunit 8 [K03952]
- ND-39 (125229201): NADH dehydrogenase [ubiquinone] 1 alpha subcomplex subunit 9, mitochondrial [K03953]
- ND-42 (125237974): NADH dehydrogenase [ubiquinone] 1 alpha subcomplex subunit 10, mitochondrial [K03954]
- ND-ACP (125230095): acyl carrier protein, mitochondrial isoform X1 [K03955]
- 125234410: NADH dehydrogenase [ubiquinone] 1 alpha subcomplex subunit 11-like [K03956]
- ND-B14.7 (125234678): NADH dehydrogenase [ubiquinone] 1 alpha subcomplex subunit 11 [K03956]
- ND-B17.2 (125238672): probable NADH dehydrogenase [ubiquinone] 1 alpha subcomplex subunit 12 [K11352]
- 125240572: probable NADH dehydrogenase [ubiquinone] 1 alpha subcomplex subunit 12 [K11352]
- ND-B16.6 (125233779): NADH dehydrogenase [ubiquinone] 1 alpha subcomplex subunit 13 [K11353]
- ND-MNLL (125241572): uncharacterized protein LOC125241572 [K03957]
- 125224597: NADH dehydrogenase [ubiquinone] 1 beta subcomplex subunit 2, mitochondrial-like [K03958]
- ND-B12 (125237744): NADH dehydrogenase [ubiquinone] 1 beta subcomplex subunit 3 [K03959]
- 125229485: uncharacterized protein LOC125229485 [K03960]
- ND-B15 (125229487): NADH dehydrogenase [ubiquinone] 1 beta subcomplex subunit 4 [K03960]
- ND-SGDH (125231349): NADH dehydrogenase [ubiquinone] 1 beta subcomplex subunit 5, mitochondrial [K03961]
- ND-B18 (125226733): NADH dehydrogenase [ubiquinone] 1 beta subcomplex subunit 7 [K03963]
- ND-ASHI (125240742): NADH dehydrogenase [ubiquinone] 1 beta subcomplex subunit 8, mitochondrial [K03964]
- ND-B22 (125237880): NADH dehydrogenase [ubiquinone] 1 beta subcomplex subunit 9 [K03965]
- NP15.6 (125227803): NADH dehydrogenase [ubiquinone] 1 beta subcomplex subunit 11, mitochondrial [K11351]
- 125235063: NADH dehydrogenase [ubiquinone] 1 beta subcomplex subunit 11, mitochondrial-like [K11351]
- ND-B14.5B (125228888): NADH dehydrogenase [ubiquinone] 1 subunit C2 [K03968]
- RFeSP (125227502): LOW QUALITY PROTEIN: cytochrome b-c1 complex subunit Rieske, mitochondrial [K00411; EC 7.1.1.8]
- 125241722: ubiquinol-cytochrome c reductase iron-sulfur subunit-like [K00411; EC 7.1.1.8]
- Cyt-c1 (125231718): cytochrome c1-2, heme protein, mitochondrial [K00413]
- UQCR-C2 (125231749): cytochrome b-c1 complex subunit 2, mitochondrial [K00415]
- 125236265: cytochrome b-c1 complex subunit 6, mitochondrial-like [K00416]
- 125238262: cytochrome b-c1 complex subunit 6, mitochondrial-like [K00416]
- Uccr (125225685): cytochrome b-c1 complex subunit 7-like [K00417]
- UQCR-Q (125228783): cytochrome b-c1 complex subunit 8-like [K00418]
- 125229189: cytochrome b-c1 complex subunit 8-like [K00418]
- 125236426: cytochrome b-c1 complex subunit 9-like [K00419]
- 125242169: cytochrome b-c1 complex subunit 9-like [K00419]
- Uqcr11 (125224865): uncharacterized protein LOC125224865 [K00420]
- Cox10 (125227851): LOW QUALITY PROTEIN: protoheme IX farnesyltransferase, mitochondrial [K02257; EC 2.5.1.141]
- 125237822: cytochrome c oxidase subunit 4 isoform 1, mitochondrial-like [K02263]
- 125237980: cytochrome c oxidase subunit 4 isoform 1, mitochondrial-like [K02263]
- COX5A (125225431): cytochrome c oxidase subunit 5A, mitochondrial [K02264]
- 125231333: cytochrome c oxidase subunit 5B, mitochondrial-like [K02265]
- 125237833: cytochrome c oxidase subunit 5B, mitochondrial-like [K02265]
- levy (125230478): cytochrome c oxidase subunit 6A, mitochondrial [K02266]
- 125240930: cytochrome c oxidase subunit 6A, mitochondrial-like [K02266]
- COX6B (125232117): cytochrome c oxidase subunit 6B2 [K02267]
- 125232118: cytochrome c oxidase subunit 6B1-like [K02267]
- cype (125237885): cytochrome c oxidase subunit 6C-like [K02268]
- 125232805: uncharacterized protein LOC125232805 [K02270]
- 125242392: cytochrome c oxidase subunit 7A, mitochondrial-like [K02270]
- 125238751: cytochrome c oxidase subunit 7C, mitochondrial-like isoform X1 [K02272]
- 125238752: cytochrome c oxidase subunit 7C, mitochondrial-like [K02272]
- COX8 (125239405): uncharacterized protein LOC125239405 isoform X1 [K02273]
- Cox11 (125232125): cytochrome c oxidase assembly protein COX11, mitochondrial [K02258]
- 125229523: cytochrome c oxidase assembly protein COX15 homolog [K02259; EC 1.17.99.9]
- Cox17 (125231041): cytochrome c oxidase copper chaperone [K02260]
- 125231428: cytochrome c [K08738]
- 125237358: cytochrome c-like [K08738]
- 125237463: cytochrome c-like [K08738]
- 125237600: cytochrome c-like [K08738]
- blw (125234374): ATP synthase subunit alpha, mitochondrial [K02132]
- 125239735: ATP synthase subunit beta, mitochondrial-like [K02133; EC 7.1.2.2]
- 125242575: ATP synthase subunit beta, mitochondrial-like [K02133; EC 7.1.2.2]
- 125242576: ATP synthase subunit beta, mitochondrial [K02133; EC 7.1.2.2]
- ATPsyngamma (125237592): ATP synthase subunit gamma, mitochondrial [K02136]
- 125241589: ATP synthase subunit gamma, mitochondrial-like [K02136]
- ATPsyndelta (125224649): ATP synthase subunit delta, mitochondrial [K02134]
- sun (125226220): protein stunted-like [K02135]
- 125240851: protein stunted-like [K02135]
- ATPsynO (125229554): ATP synthase subunit O, mitochondrial [K02137]
- 125233067: ATP synthase subunit O, mitochondrial-like [K02137]
- ATPsynB (125227647): ATP synthase subunit b, mitochondrial [K02127]
- ATPsynC (125237305): ATP synthase lipid-binding protein, mitochondrial [K02128]
- ATPsynD (125231838): ATP synthase subunit d, mitochondrial [K02138]
- 125232398: ATP synthase subunit d, mitochondrial-like [K02138]
- ATPsynE (125240002): ATP synthase subunit e, mitochondrial [K02129]
- 125233188: putative ATP synthase subunit f, mitochondrial [K02130]
- 125233567: putative ATP synthase subunit f, mitochondrial [K02130]
- ATPsynG (125225065): ATP synthase subunit g, mitochondrial [K02140]
- ATPsynCF6 (125232802): ATP synthase-coupling factor 6, mitochondrial [K02131]
- 125230336: V-type proton ATPase catalytic subunit A [K02145; EC 7.1.2.2]
- Vha55 (125238467): V-type proton ATPase subunit B isoform X1 [K02147]
- Vha44 (125240322): V-type proton ATPase subunit C [K02148]
- 125233773: V-type proton ATPase subunit D-like [K02149]
- 125235323: V-type proton ATPase subunit D [K02149]
- Vha26 (125230047): V-type proton ATPase subunit E [K02150]
- Vha14-1 (125242733): V-type proton ATPase subunit F 1 [K02151]
- Vha13 (125237930): V-type proton ATPase subunit G [K02152]
- VhaSFD (125230926): V-type proton ATPase subunit H isoform X1 [K02144]
- 125240476: V-type proton ATPase 116 kDa subunit a 1-like [K02154]
- 125240478: V-type proton ATPase 116 kDa subunit a1-like [K02154]
- 125242623: V-type proton ATPase 116 kDa subunit a 1-like [K02154]
- Vha100-1 (125242631): V-type proton ATPase 116 kDa subunit a 1 isoform X1 [K02154]
- Vha100-2 (125242634): LOW QUALITY PROTEIN: V-type proton ATPase 116 kDa subunit a 1-like [K02154]
- VATPc (125228842): V-type proton ATPase 16 kDa proteolipid subunit c [K02155]
- VhaPPA1-1 (125226594): V-type proton ATPase 21 kDa proteolipid subunit c'' [K03661]
- VhaAC39-1 (125226987): V-type proton ATPase subunit d [K02146]
- 125239868: V-type proton ATPase subunit e 2-like [K02153]
- VhaAC45 (125239771): V-type proton ATPase subunit S1 [K03662]
- 125239985: uncharacterized protein LOC125239985 [K03662]
- Nurf-38 (125224766): inorganic pyrophosphatase [K11726; EC 3.6.1.1]

Modules complete in this genome
- Succinate dehydrogenase (ubiquinone) (M00148)
- V-type ATPase, eukaryotes (M00160)
